Lactobacillus amylotrophicus DSM 20534 (Tjmoutinho/Lactobacillus): genome-scale metabolic model of Amylolactobacillus amylotrophicus DSM 20534
File 1423722.3.xml in the GitHub repository Tjmoutinho/Lactobacillus.

The model has 792 reactions, 887 metabolites and 348 genes. Metabolites by compartment: cytosol 801, extracellular 86.
The model file names no subsystems; reactions are grouped by the subsystem or pathway that their identifiers have in BiGG, VMH, KEGG or MetaCyc, so a group may be only a fragment of its pathway.

Subsystems (reactions, genes):
- Reactions with no subsystem: 219, 151
- Transport: 87, 45
- Exchange and demand reactions: 87, 0
- Purine metabolism: 33, 21
- Pyrimidine metabolism: 29, 34
- Glycolysis / Gluconeogenesis: 20, 21
- Porphyrin and chlorophyll metabolism: 16, 2
- Pentose phosphate pathway: 13, 14
- Amino sugar and nucleotide sugar metabolism: 12, 10
- Pantothenate and CoA biosynthesis: 10, 5
- Alanine, aspartate and glutamate metabolism: 10, 8
- Nicotinate and nicotinamide metabolism: 10, 8
- Galactose metabolism: 9, 9
- Terpenoid backbone biosynthesis: 9, 8
- Glycerophospholipid metabolism: 9, 7
- Lysine biosynthesis: 8, 5
- Glycine, serine and threonine metabolism: 8, 5
- One carbon pool by folate: 8, 5
- Peptidoglycan biosynthesis: 7, 5
- Streptomycin biosynthesis: 7, 7
- Arginine and proline metabolism: 7, 3
- Naphthalene degradation: 7, 2
- Primary bile acid biosynthesis: 6, 2
- Pyruvate metabolism: 6, 8
- Fatty acid elongation: 6, 1
- Anthocyanin biosynthesis: 6, 1
- Fructose and mannose metabolism: 6, 5
- Pentose and glucuronate interconversions: 6, 6
- Ubiquinone and other terpenoid-quinone biosynthesis: 6, 0
- Starch and sucrose metabolism: 5, 5
- Thiamine metabolism: 5, 4
- Cysteine and methionine metabolism: 4, 3
- Atrazine degradation: 4, 2
- Retinol metabolism: 4, 2
- Propanoate metabolism: 4, 4
- Geraniol degradation: 3, 1
- Drug metabolism - cytochrome P450: 3, 1
- Glutathione metabolism: 3, 3
- Valine, leucine and isoleucine degradation: 3, 1
- D-Glutamine and D-glutamate metabolism: 3, 3
- Limonene and pinene degradation: 2, 1
- Methane metabolism: 2, 3
- Vitamin B6 metabolism: 2, 1
- Ascorbate and aldarate metabolism: 2, 2
- Taurine and hypotaurine metabolism: 2, 2
- Inositol phosphate metabolism: 2, 1
- Fatty Acid Degradation: 2, 2
- Steroid biosynthesis: 2, 1
- Glyoxylate and dicarboxylate metabolism: 2, 1
- Riboflavin metabolism: 2, 1
- Carbon fixation in photosynthetic organisms: 2, 2
- Ether lipid metabolism: 2, 1
- Polycyclic aromatic hydrocarbon degradation: 2, 1
- Lysine degradation: 2, 1
- Chloroalkane and chloroalkene degradation: 2, 1
- Histidine metabolism: 2, 2
- Tryptophan metabolism: 2, 1
- D-Alanine metabolism: 2, 2
- Carotenoid biosynthesis: 2, 2
- Glycerolipid metabolism: 2, 2
- Tyrosine metabolism: 2, 4
- Folate biosynthesis: 2, 1
- glycine betaine biosynthesis IV (from glycine): 2, 0
- Fatty acid biosynthesis: 2, 0
- (aminomethyl)phosphonate degradation: 1, 1
- beta-Alanine metabolism: 1, 1
- Phosphonate and phosphinate metabolism: 1, 1
- pyruvate fermentation to opines: 1, 1
- poly(ribitol phosphate) wall teichoic acid biosynthesis I (B. subtilis): 1, 1
- Sphingolipid metabolism: 1, 1
- fructan biosynthesis: 1, 1
- glycerol degradation I: 1, 2
- citrate lyase activation: 1, 1
- Clavulanic acid biosynthesis: 1, 1
- Synthesis and degradation of ketone bodies: 1, 1
- Lipoic acid metabolism: 1, 2
- succinoglycan biosynthesis: 1, 1
- Butanoate metabolism: 1, 1
- rubber biosynthesis: 1, 1
- Nitrogen metabolism: 1, 1
- sophoraflavanone G biosynthesis: 1, 1
- heterolactic fermentation: 1, 1
- ATP biosynthesis: 1, 4
- Lipopolysaccharide biosynthesis: 1, 1
- Cyanoamino acid metabolism: 1, 1
- ophiobolin F biosynthesis: 1, 1
- Metabolism of xenobiotics by cytochrome P450: 1, 1
- Glycosphingolipid biosynthesis - ganglio series: 1, 1
- L-lysine biosynthesis V: 1, 1
- Drug metabolism - other enzymes: 1, 1
- C5-Branched dibasic acid metabolism: 1, 1
- sedoheptulose bisphosphate bypass: 1, 2
- pentose phosphate pathway (oxidative branch) I: 1, 1
- superpathway of pentose and pentitol degradation: 1, 1
- L-leucine degradation I: 1, 0
- enterobacterial common antigen biosynthesis: 1, 0
- L-isoleucine degradation I: 1, 0
- superpathway of chorismate metabolism: 1, 0
- Benzoate degradation: 1, 0
- Valine, leucine and isoleucine biosynthesis: 1, 0

Biomass reaction GramPositiveBiomass auto biomass: 41.2914 ATP + 0.00793966 NAD + 0.00793966 NADP + 0.00793966 CoA + 0.00793966 FAD + 0.00793966 Pyridoxal phosphate + 0.00793966 S-Adenosyl-L-methionine + 0.261005 L-Glutamate + 0.00793966 Heme + 0.00793966 Mn2+ + 0.409331 Glycine + 0.00793966 Zn2+ + 0.267561 L-Alanine + 0.0424026 GTP + 0.323695 L-Lysine + 0.148326 L-Aspartate + 0.00793966 GSH + 0.00793966 Sulfate + 0.193398 L-Arginine + 0.0261242 CTP + 0.261005 L-Glutamine + 0.216753 L-Serine + 0.00793966 TPP + 0.00793966 Cu2+ + 0.113498 L-Methionine + 0.0282247 UTP + 0.00793966 Ca2+ + 0.0544956 L-Tryptophan + 0.176189 L-Phenylalanine + 41.257 H+ + 0.11104 L-Tyrosine + 0.056954 L-Cysteine + 0.00793966 Tetrahydrofolate + 0.00793966 Cl- + 0.34746 L-Leucine + 0.0151683 dATP + 0.00793966 Putrescine + 0.0819482 L-Histidine + 0.161028 L-Proline + 0.148326 L-Asparagine + 0.00793966 Co2+ + 0.307716 L-Valine + 0.186842 L-Threonine + 0.00793966 Calomide + 0.00793966 10-Formyltetrahydrofolate + 0.00793966 K+ + 0.00793966 Riboflavin + 0.0117068 dGTP + 0.00793966 Mg + 0.00793966 Spermidine + 0.270429 L-Isoleucine + 0.00793966 5-Methyltetrahydrofolate + 0.0117068 dCTP + 0.0151683 TTP + 0.00793966 Siroheme + 0.00180606 Bactoprenyl diphosphate + 0.00793966 Fe2+ + 0.00793966 fe3 + 0.00180606 tcam + 0.00793966 ACP + 0.00793966 2-Demethylmenaquinone 8 + 0.00793966 Menaquinone 8 + 0.00858713 phosphatidylethanolamine dioctadecanoyl + 0.00858713 Phosphatidylglycerol dioctadecanoyl + 0.00793966 Ubiquinone-8 + 0.00180606 Peptidoglycan polymer (n subunits) + 0.00180606 glycerol teichoic acid (n=45), linked, unsubstituted + 0.00180606 glycerol teichoic acid (n=45), linked, D-ala substituted + 0.00180606 glycerol teichoic acid (n=45), linked, glucose substituted + 0.00858713 Diisoheptadecanoylphosphatidylethanolamine + 0.00858713 Dianteisoheptadecanoylphosphatidylethanolamine + 0.00858713 Diisoheptadecanoylphosphatidylglycerol + 0.00858713 Dianteisoheptadecanoylphosphatidylglycerol + 0.00180606 Stearoyllipoteichoic acid (n=24), linked, unsubstituted + 0.00180606 Isoheptadecanoyllipoteichoic acid (n=24), linked, unsubstituted + 0.00180606 Anteisoheptadecanoyllipoteichoic acid (n=24), linked, unsubstituted + 0.00180606 Stearoyllipoteichoic acid (n=24), linked, glucose substituted + 0.00180606 Isoheptadecanoyllipoteichoic acid (n=24), linked, glucose substituted + 0.00180606 Anteisoheptadecanoyllipoteichoic acid (n=24), linked, glucose substituted + 0.00180606 Stearoyllipoteichoic acid (n=24), linked, N-acetyl-D-glucosamine + 0.00180606 Isoheptadecanoyllipoteichoic acid (n=24), linked, N-acetyl-D-glucosamine + 0.00180606 Anteisoheptadecanoyllipoteichoic acid (n=24), linked, N-acetyl-D-glucosamine + 0.00180606 Stearoyllipoteichoic acid (n=24), linked, D-alanine substituted + 0.00180606 Isoheptadecanoyllipoteichoic acid (n=24), linked, D-alanine substituted + 0.00180606 Anteisoheptadecanoyllipoteichoic acid (n=24), linked, D-alanine substituted + 0.00858713 Stearoylcardiolipin (B. subtilis) + 0.00858713 Isoheptadecanoylcardiolipin (B. subtilis) + 0.00858713 Anteisoheptadecanoylcardiolipin (B. subtilis) + Protein biosynthesis + DNA replication + RNA transcription => 45.354 H2O + 41.257 ADP + 41.2491 Phosphate + 0.184897 PPi + 0.00793966 Dimethylbenzimidazole + 0.00793966 Cobinamide + Biomass + 0.00793966 apo-ACP + 0.00722423 Peptidoglycan polymer (n-1 subunits)